# Brevibacillus ruminantium BB3-R1

Carbohydrate-active enzymes of this genome, by CAZy family (locus or protein name [GenBank protein]).
Taxonomy ID: 2950604
Lineage: cellular organisms; Bacteria; Bacillati; Bacillota; Bacilli; Caryophanales; Paenibacillaceae; Brevibacillus
Glycoside Hydrolases (GH) in 13 proteins; GlycosylTransferases (GT) in 28 proteins; Carbohydrate Esterases (CE) in 9 proteins; Carbohydrate-Binding Modules (CBM) in 9 proteins

GH3 (2): NDK47_03750 (NagZ) [USG66428.1]; NDK47_06755 [USG66990.1]
GH18 (3): NDK47_07645 [USG67153.1]; NDK47_14430 [USG63378.1]; NDK47_21700 [USG64714.1]
GH23 (2): NDK47_15175 [USG63520.1]; NDK47_20030 [USG64418.1]
GH73 (1): NDK47_09365 [USG67462.1]
GH84 (1): NDK47_18675 [USG64168.1]
GH171+CE4 (1): NDK47_16805 [USG63824.1]
GHnc (2): NDK47_11130 [USG67787.1]; NDK47_17580 [USG63960.1]
GT2 (5): NDK47_16880 [USG63837.1]; NDK47_15705 [USG63620.1]; NDK47_14575 [USG63404.1]; NDK47_14865 [USG68435.1]; NDK47_19790 [USG68472.1]
GT4 (6): NDK47_07560 [USG67139.1]; NDK47_14855 [USG63458.1]; NDK47_19180 [USG64264.1]; NDK47_14875 [USG63461.1]; NDK47_14970 (BshA) [USG63480.1]; NDK47_07575 [USG68369.1]
GT26 (1): NDK47_25290 [USG65383.1]
GT28 (3): NDK47_01280 [USG66012.1]; NDK47_08205 [USG67242.1]; NDK47_09905 (MurG) [USG67560.1]
GT51 (4): NDK47_07880 [USG67196.1]; NDK47_07325 [USG67094.1]; NDK47_25730 [USG65465.1]; NDK47_14460 [USG63384.1]
GT119 (6): NDK47_06985 (RodA) [USG67028.1]; NDK47_09900 (SpovE) [USG67559.1]; NDK47_16110 (FtsW) [USG63698.1]; NDK47_16115 (FtsW) [USG63699.1]; NDK47_18465 (RodA) [USG64130.1]; NDK47_00860 [USG65939.1]
GT121 (2): NDK47_07550 [USG67137.1]; NDK47_19155 [USG64259.1]
GTnc (1): NDK47_19175 [USG64263.1]
CE4 (6): NDK47_24785 [USG65285.1]; NDK47_11775 [USG67906.1]; NDK47_01705 (PdaB) [USG66093.1]; NDK47_00190 (PdaA) [USG65838.1]; NDK47_05420 [USG68348.1]; NDK47_12150 [USG67979.1]
CE9 (1): NDK47_06765 (NagA) [USG66991.1]
CE14 (1): NDK47_14975 (Bshb1) [USG63481.1]
CBM50 (5): NDK47_27360 [USG65771.1]; NDK47_16530 [USG63773.1]; NDK47_18380 (SafA) [USG64115.1]; NDK47_14550 [USG63399.1]; NDK47_12535 [USG68050.1]
CBM50+CBM50 (1): NDK47_25585 [USG65437.1]
CBM50+CBM50+CBM50 (1): NDK47_08070 [USG67233.1]
CBM50+CBM50+GH18 (1): NDK47_13320 [USG68198.1]
CBM54 (1): NDK47_21000 [USG64597.1]